L-proline degradation I in Fistulifera solaris
Subsystem of phaeogem Fistulifera solaris, a genome-scale metabolic model of Fistulifera solaris. It holds 3 reactions and 6 genes.

1. proline dehydrogenase (RXN-14903)
   an electron-transfer quinone + L-proline => an electron-transfer quinol + H+ + (S)-1-pyrroline-5-carboxylate  (cytosol)
   Genes: FisN_13Lh101 and FisN_13Hh101

2. L-glutamate 5-semialdehyde dehydratase (spontaneous) (SPONTPRO-RXN)
   H+ + H2O + (S)-1-pyrroline-5-carboxylate <=> L-glutamate-5-semialdehyde  (cytosol)

3. 1-pyrroline-5-carboxylate dehydrogenase (RXN-14116)
   L-glutamate-5-semialdehyde + H2O + NAD+ => L-glutamate + NADH + 2 H+  (cytosol)
   Genes: (FisN_4Hh551 and FisN_4Lh551) or (FisN_6Hh242 and FisN_6Lh242)